# Hectd1
Organism: Mus musculus (translated from human by orthology)
Identifier: F8WIE5

Regulation collected from pathway and interaction resources:
1. Ar (Androgen receptor) regulates transcription of Hectd1 [HTRIdb; PMID 20610535]
2. Foxp3 (Forkhead box protein P3) regulates transcription of Hectd1 [HTRIdb; PMID 20554955]
3. Hif1a (Hypoxia-inducible factor 1-alpha) regulates transcription of Hectd1 [HTRIdb; PMID 19828020]
4. Binding partners, no direction known: Igsf1 [HPRD, SPIKE; PMID 12421765, 17145710]